Pathway: Lipoic acid metabolism - Frieseomelitta varia
KEGG pathway fvi00785
Organism: Frieseomelitta varia (Eukaryotes > Animals > Insects > Hymenoptera)
The steps and any description are KEGG's general ones. This genome's genes are matched to them by orthology.
Class: Metabolism > Metabolism of cofactors and vitamins

[Pyruvate oxidation, pyruvate => acetyl-CoA (module M00307, complete in this genome)]
1. Pyruvate + Thiamin diphosphate => 2-(alpha-Hydroxyethyl)thiamine diphosphate. Pyruvate + Thiamin diphosphate <=> 2-(alpha-Hydroxyethyl)thiamine diphosphate + CO2 (R00014, EC 1.2.4.1). Catalysed by pyruvate dehydrogenase E1 component subunit alpha: 122537817, 122534518; pyruvate dehydrogenase E1 component subunit beta: Pdhb (122527791).
2. 2-(alpha-Hydroxyethyl)thiamine diphosphate + Enzyme N6-(lipoyl)lysine <=> [Dihydrolipoyllysine-residue acetyltransferase] S-acetyldihydrolipoyllysine + Thiamin diphosphate (R03270, EC 1.2.4.1). Catalysed by pyruvate dehydrogenase E1 component subunit alpha: 122537817, 122534518; pyruvate dehydrogenase E1 component subunit beta: Pdhb.
3. [Dihydrolipoyllysine-residue acetyltransferase] S-acetyldihydrolipoyllysine => Acetyl-CoA + Enzyme N6-(dihydrolipoyl)lysine. Acetyl-CoA + Enzyme N6-(dihydrolipoyl)lysine <=> CoA + [Dihydrolipoyllysine-residue acetyltransferase] S-acetyldihydrolipoyllysine (R02569, EC 2.3.1.12). Catalysed by pyruvate dehydrogenase E2 component (dihydrolipoyllysine-residue acetyltransferase): muc (122535472), 122535639.
  Alternative to steps 1-3: Pyruvate => Acetyl-CoA. Pyruvate + CoA + NAD+ <=> Acetyl-CoA + CO2 + NADH + H+ (R00209, EC 1.2.1.104). Catalysed by pyruvate dehydrogenase E1 component subunit alpha: 122537817, 122534518; pyruvate dehydrogenase E1 component subunit beta: Pdhb; dihydrolipoyl dehydrogenase: 122527334; pyruvate dehydrogenase E2 component (dihydrolipoyllysine-residue acetyltransferase): muc, 122535639.
4. Enzyme N6-(dihydrolipoyl)lysine <=> Enzyme N6-(lipoyl)lysine. Enzyme N6-(dihydrolipoyl)lysine + NAD+ <=> Enzyme N6-(lipoyl)lysine + NADH + H+ (R07618, EC 1.8.1.4). Catalysed by dihydrolipoyl dehydrogenase: 122527334.

[Glycine cleavage system (module M00621, complete in this genome)]
1. Glycine + Lipoylprotein <=> [Protein]-S8-aminomethyldihydrolipoyllysine + CO2 (R03425, EC 1.4.4.2). Catalysed by glycine cleavage system P protein (glycine dehydrogenase): 122534987.
2. [Protein]-S8-aminomethyldihydrolipoyllysine + Tetrahydrofolate <=> Dihydrolipoylprotein + 5,10-Methylenetetrahydrofolate + Ammonia (R04125, EC 2.1.2.10). Catalysed by glycine cleavage system T protein (aminomethyltransferase): 122534973.
3. Dihydrolipoylprotein <=> Lipoylprotein. Dihydrolipoylprotein + NAD+ <=> Lipoylprotein + NADH + H+ (R03815, EC 1.8.1.4). Catalysed by dihydrolipoyl dehydrogenase: 122527334.
4. From the substrate of step 2: Glycine + Tetrahydrofolate => Ammonia + 5,10-Methylenetetrahydrofolate. Glycine + Tetrahydrofolate + NAD+ <=> 5,10-Methylenetetrahydrofolate + Ammonia + CO2 + NADH + H+ (R01221, EC 1.4.1.27). Catalysed by glycine cleavage system P protein (glycine dehydrogenase): 122534987; dihydrolipoyl dehydrogenase: 122527334; glycine cleavage system T protein (aminomethyltransferase): 122534973; glycine cleavage system H protein: ppl (122534533).

[Lipoic acid biosynthesis, animals and bacteria, octanoyl-ACP => dihydrolipoyl-H => dihydrolipoyl-E2 (module M00883, complete in this genome)]
1. Octanoyl-[acp] => [Glycine cleavage system H]-N6-octanoyl-L-lysine. Octanoyl-[acp] + Glycine cleavage system H <=> [Glycine cleavage system H]-N6-octanoyl-L-lysine + Acyl-carrier protein (R12428, EC 2.3.1.181). Catalysed by lipoyl(octanoyl) transferase 2: Lipt2 (122531967).
2. [Glycine cleavage system H]-N6-octanoyl-L-lysine => Dihydrolipoylprotein. [Glycine cleavage system H]-N6-octanoyl-L-lysine + [Fe-S] cluster scaffold protein carrying a [4Fe-4S]2+ cluster + 2 S-Adenosyl-L-methionine + 2 Reduced [2Fe-2S] ferredoxin + 8 H+ <=> Dihydrolipoylprotein + [Fe-S] cluster scaffold protein + 2 Hydrogen sulfide + 4 Fe2+ + 2 L-Methionine + 2 5'-Deoxyadenosine + 2 Oxidized [2Fe-2S] ferredoxin (R12424, EC 2.8.1.8). Catalysed by lipoyl synthase: Las (122528931).
3. Dihydrolipoylprotein => Enzyme N6-(dihydrolipoyl)lysine. Dihydrolipoylprotein + Lipoyl-carrier protein E2 <=> Glycine cleavage system H + Enzyme N6-(dihydrolipoyl)lysine (R12432, EC 2.3.1.204). Catalysed by lipoyltransferase 1: Lipt1 (122538236).

[Lipoic acid biosynthesis, plants and bacteria, octanoyl-ACP => dihydrolipoyl-E2/H (module M00881, partly present)]
1. Octanoyl-[acp] => [Lipoyl-carrier protein E2]-N6-octanoyl-L-lysine. Octanoyl-[acp] + Lipoyl-carrier protein E2 <=> [Lipoyl-carrier protein E2]-N6-octanoyl-L-lysine + Acyl-carrier protein (R12427, EC 2.3.1.181). Catalysed by lipoyltransferase 1: Lipt1.
2. [Lipoyl-carrier protein E2]-N6-octanoyl-L-lysine => Enzyme N6-(dihydrolipoyl)lysine. [Lipoyl-carrier protein E2]-N6-octanoyl-L-lysine + [Fe-S] cluster scaffold protein carrying a [4Fe-4S]2+ cluster + 2 S-Adenosyl-L-methionine + 2 Reduced [2Fe-2S] ferredoxin + 8 H+ <=> Enzyme N6-(dihydrolipoyl)lysine + [Fe-S] cluster scaffold protein + 2 Hydrogen sulfide + 4 Fe2+ + 2 L-Methionine + 2 5'-Deoxyadenosine + 2 Oxidized [2Fe-2S] ferredoxin (R12423, EC 2.8.1.8). Catalysed by lipoyl synthase: Las.
3. From the substrate of step 1: Octanoyl-[acp] => [Glycine cleavage system H]-N6-octanoyl-L-lysine. Reaction R12428 (Lipt2), as in step 1 of module M00883.
4. [Glycine cleavage system H]-N6-octanoyl-L-lysine => Dihydrolipoylprotein. Reaction R12424 (Las), as in step 2 of module M00883.

[Further reactions]
  Links Enzyme N6-(dihydrolipoyl)lysine + 2-Methylpropanoyl-CoA and [Dihydrolipoyllysine-residue (2-methylpropanoyl)transferase] S-(2-methylpropanoyl)dihydrolipoyllysine. 2-Methylpropanoyl-CoA + Enzyme N6-(dihydrolipoyl)lysine <=> CoA + [Dihydrolipoyllysine-residue (2-methylpropanoyl)transferase] S-(2-methylpropanoyl)dihydrolipoyllysine (R02662, EC 2.3.1.168). Catalysed by 2-oxoisovalerate dehydrogenase E2 component (dihydrolipoyl transacylase): Dbct (122535408).
  Links Enzyme N6-(dihydrolipoyl)lysine + (S)-2-Methylbutanoyl-CoA and [Dihydrolipoyllysine-residue (2-methylpropanoyl)transferase] S-(2-methylbutanoyl)dihydrolipoyllysine. (S)-2-Methylbutanoyl-CoA + Enzyme N6-(dihydrolipoyl)lysine <=> CoA + [Dihydrolipoyllysine-residue (2-methylpropanoyl)transferase] S-(2-methylbutanoyl)dihydrolipoyllysine (R03174, EC 2.3.1.168). Catalysed by 2-oxoisovalerate dehydrogenase E2 component (dihydrolipoyl transacylase): Dbct.
  Links Enzyme N6-(dihydrolipoyl)lysine + 3-Methylbutanoyl-CoA and [Dihydrolipoyllysine-residue (2-methylpropanoyl)transferase] S-(3-methylbutanoyl)dihydrolipoyllysine. 3-Methylbutanoyl-CoA + Enzyme N6-(dihydrolipoyl)lysine <=> CoA + [Dihydrolipoyllysine-residue (2-methylpropanoyl)transferase] S-(3-methylbutanoyl)dihydrolipoyllysine (R04097, EC 2.3.1.168). Catalysed by 2-oxoisovalerate dehydrogenase E2 component (dihydrolipoyl transacylase): Dbct.
  2-Oxoglutarate + Thiamin diphosphate => 3-Carboxy-1-hydroxypropyl-ThPP. 2-Oxoglutarate + Thiamin diphosphate <=> 3-Carboxy-1-hydroxypropyl-ThPP + CO2 (R00621, EC 1.2.4.2). Catalysed by 2-oxoglutarate dehydrogenase E1 component: Nc73EF (122528977), 122537505.
  3-Carboxy-1-hydroxypropyl-ThPP + Enzyme N6-(lipoyl)lysine <=> [Dihydrolipoyllysine-residue succinyltransferase] S-succinyldihydrolipoyllysine + Thiamin diphosphate (R03316, EC 1.2.4.2). Catalysed by 2-oxoglutarate dehydrogenase E1 component: Nc73EF, 122537505.
  Links Thiamin diphosphate + 3-Methyl-2-oxobutanoic acid and 2-Methyl-1-hydroxypropyl-ThPP. 3-Methyl-2-oxobutanoic acid + Thiamin diphosphate <=> 2-Methyl-1-hydroxypropyl-ThPP + CO2 (R07599, EC 1.2.4.4). Catalysed by 2-oxoisovalerate dehydrogenase E1 component subunit alpha: BckdhA (122531398); 2-oxoisovalerate dehydrogenase E1 component subunit beta: BckdhB (122535772).
  Links 2-Methyl-1-hydroxypropyl-ThPP + Enzyme N6-(lipoyl)lysine and Thiamin diphosphate + [Dihydrolipoyllysine-residue (2-methylpropanoyl)transferase] S-(2-methylpropanoyl)dihydrolipoyllysine. 2-Methyl-1-hydroxypropyl-ThPP + Enzyme N6-(lipoyl)lysine <=> [Dihydrolipoyllysine-residue (2-methylpropanoyl)transferase] S-(2-methylpropanoyl)dihydrolipoyllysine + Thiamin diphosphate (R07600, EC 1.2.4.4). Catalysed by 2-oxoisovalerate dehydrogenase E1 component subunit alpha: BckdhA; 2-oxoisovalerate dehydrogenase E1 component subunit beta: BckdhB.
  Links Thiamin diphosphate + 4-Methyl-2-oxopentanoate and 3-Methyl-1-hydroxybutyl-ThPP. 4-Methyl-2-oxopentanoate + Thiamin diphosphate <=> 3-Methyl-1-hydroxybutyl-ThPP + CO2 (R07601, EC 1.2.4.4). Catalysed by 2-oxoisovalerate dehydrogenase E1 component subunit alpha: BckdhA; 2-oxoisovalerate dehydrogenase E1 component subunit beta: BckdhB.
  Links 3-Methyl-1-hydroxybutyl-ThPP + Enzyme N6-(lipoyl)lysine and Thiamin diphosphate + [Dihydrolipoyllysine-residue (2-methylpropanoyl)transferase] S-(3-methylbutanoyl)dihydrolipoyllysine. 3-Methyl-1-hydroxybutyl-ThPP + Enzyme N6-(lipoyl)lysine <=> [Dihydrolipoyllysine-residue (2-methylpropanoyl)transferase] S-(3-methylbutanoyl)dihydrolipoyllysine + Thiamin diphosphate (R07602, EC 1.2.4.4). Catalysed by 2-oxoisovalerate dehydrogenase E1 component subunit alpha: BckdhA; 2-oxoisovalerate dehydrogenase E1 component subunit beta: BckdhB.
  Links Thiamin diphosphate + (S)-3-Methyl-2-oxopentanoic acid and 2-Methyl-1-hydroxybutyl-ThPP. (S)-3-Methyl-2-oxopentanoic acid + Thiamin diphosphate <=> 2-Methyl-1-hydroxybutyl-ThPP + CO2 (R07603, EC 1.2.4.4). Catalysed by 2-oxoisovalerate dehydrogenase E1 component subunit alpha: BckdhA; 2-oxoisovalerate dehydrogenase E1 component subunit beta: BckdhB.
  Links 2-Methyl-1-hydroxybutyl-ThPP + Enzyme N6-(lipoyl)lysine and Thiamin diphosphate + [Dihydrolipoyllysine-residue (2-methylpropanoyl)transferase] S-(2-methylbutanoyl)dihydrolipoyllysine. 2-Methyl-1-hydroxybutyl-ThPP + Enzyme N6-(lipoyl)lysine <=> [Dihydrolipoyllysine-residue (2-methylpropanoyl)transferase] S-(2-methylbutanoyl)dihydrolipoyllysine + Thiamin diphosphate (R07604, EC 1.2.4.4). Catalysed by 2-oxoisovalerate dehydrogenase E1 component subunit alpha: BckdhA; 2-oxoisovalerate dehydrogenase E1 component subunit beta: BckdhB.
  Thiamin diphosphate + 2-Oxoadipate => 4-Carboxy-1-hydroxybutyryl-ThPP. 2-Oxoadipate + Thiamin diphosphate <=> 4-Carboxy-1-hydroxybutyryl-ThPP + CO2 (R13166, EC 1.2.4.-). Catalysed by 2-oxoadipate dehydrogenase E1 component: 122532961.
  4-Carboxy-1-hydroxybutyryl-ThPP + Enzyme N6-(lipoyl)lysine <=> [Dihydrolipoyllysine-residue succinyltransferase] S-glutaryldihydrolipoyllysine + Thiamin diphosphate (R13167, EC 1.2.4.-). Catalysed by 2-oxoadipate dehydrogenase E1 component: 122532961.
  [Dihydrolipoyllysine-residue succinyltransferase] S-glutaryldihydrolipoyllysine => Enzyme N6-(dihydrolipoyl)lysine + Glutaryl-CoA. Glutaryl-CoA + Enzyme N6-(dihydrolipoyl)lysine <=> CoA + [Dihydrolipoyllysine-residue succinyltransferase] S-glutaryldihydrolipoyllysine (R02571, EC 2.3.1.61). Catalysed by 2-oxoglutarate dehydrogenase E2 component (dihydrolipoamide succinyltransferase): 122529644.
  [Dihydrolipoyllysine-residue succinyltransferase] S-succinyldihydrolipoyllysine => Succinyl-CoA + Enzyme N6-(dihydrolipoyl)lysine. Succinyl-CoA + Enzyme N6-(dihydrolipoyl)lysine <=> CoA + [Dihydrolipoyllysine-residue succinyltransferase] S-succinyldihydrolipoyllysine (R02570, EC 2.3.1.61). Catalysed by 2-oxoglutarate dehydrogenase E2 component (dihydrolipoamide succinyltransferase): 122529644.
  Lipoyl-AMP => Enzyme N6-(lipoyl)lysine. Lipoyl-AMP + Lipoyl-carrier protein E2 <=> Enzyme N6-(lipoyl)lysine + AMP (R12450). Catalysed by lipoyltransferase 1: Lipt1.

[Modules complete in this genome]
  Glycine cleavage system (M00621)
  Pyruvate oxidation, pyruvate => acetyl-CoA (M00307)
  Lipoic acid biosynthesis, eukaryotes, octanoyl-ACP => dihydrolipoyl-H (M00882)
  Lipoic acid biosynthesis, animals and bacteria, octanoyl-ACP => dihydrolipoyl-H => dihydrolipoyl-E2 (M00883)
